Organism: Rugamonas aquatica. Proteins placed by automatic annotation (unreviewed entries).

Member: N-acetylmuramic acid 6-phosphate etherase (EC 4.2.1.126). Genes: murQ (GEV02_02515, A0A6A7MVG8), murQ (GEV02_08735, A0A6A7MZV3)
  N-acetyl-D-muramate 6-phosphate + H2O = N-acetyl-D-glucosamine 6-phosphate + (R)-lactate [RHEA:26410]

Pathway: N-acetylmuramate degradation (amino-sugar metabolism) in Rugamonas aquatica.
